Organism: Aquisphaera giovannonii. Proteins placed by automatic annotation (unreviewed entries).

Sub-pathway: isopentenyl diphosphate from 1-deoxy-D-xylulose 5-phosphate
Step 1 of 6: 1-deoxy-D-xylulose-5-phosphate reductoisomerase (EC 1.1.1.267). Genes: dxr (OJF2_58980, A0A5B9W9J1)
  2-C-methyl-D-erythritol 4-phosphate + NADP(+) = 1-deoxy-D-xylulose 5-phosphate + NADPH + H(+) [RHEA:13717]
Step 2 of 6: 2-C-methyl-D-erythritol 4-phosphate cytidylyltransferase (EC 2.7.7.60). Genes: ispD (OJF2_25520, A0A5B9W171)
  2-C-methyl-D-erythritol 4-phosphate + CTP + H(+) = 4-CDP-2-C-methyl-D-erythritol + diphosphate [RHEA:13429]
Step 3 of 6: 4-(cytidine 5'-diphospho)-2-C-methyl-D-erythritol kinase (EC 2.7.1.148). Genes: ispE (OJF2_56030, A0A5B9W8R4)
  4-CDP-2-C-methyl-D-erythritol + ATP = 4-CDP-2-C-methyl-D-erythritol 2-phosphate + ADP + H(+) [RHEA:18437]
Step 4 of 6: 2-C-methyl-D-erythritol 2,4-cyclodiphosphate synthase (EC 4.6.1.12). Genes: ispF (OJF2_55320, A0A5B9W955)
  4-CDP-2-C-methyl-D-erythritol 2-phosphate = 2-C-methyl-D-erythritol 2,4-cyclic diphosphate + CMP [RHEA:23864]
Step 5 of 6: (E)-4-hydroxy-3-methylbut-2-enyl-diphosphate synthase (flavodoxin) (EC 1.17.7.3). Genes: ispG (OJF2_15800, A0A5B9VXM4)
  (2E)-4-hydroxy-3-methylbut-2-enyl diphosphate + oxidized [flavodoxin] + H2O + 2 H(+) = 2-C-methyl-D-erythritol 2,4-cyclic diphosphate + reduced [flavodoxin] [RHEA:43604]
Step 6 of 6: 4-hydroxy-3-methylbut-2-enyl diphosphate reductase (EC 1.17.7.4). Genes: ispH_2 (OJF2_49080, A0A5B9W7M4)
  isopentenyl diphosphate + 2 oxidized [2Fe-2S]-[ferredoxin] + H2O = (2E)-4-hydroxy-3-methylbut-2-enyl diphosphate + 2 reduced [2Fe-2S]-[ferredoxin] + 2 H(+) [RHEA:24488]
  dimethylallyl diphosphate + 2 oxidized [2Fe-2S]-[ferredoxin] + H2O = (2E)-4-hydroxy-3-methylbut-2-enyl diphosphate + 2 reduced [2Fe-2S]-[ferredoxin] + 2 H(+) [RHEA:24825]
Step 6 of 6: 4-hydroxy-3-methylbut-2-enyl diphosphate reductase (EC 1.17.7.4). Genes: ispH_1 (OJF2_29090, A0A5B9W338)
  dimethylallyl diphosphate + 2 oxidized [2Fe-2S]-[ferredoxin] + H2O = (2E)-4-hydroxy-3-methylbut-2-enyl diphosphate + 2 reduced [2Fe-2S]-[ferredoxin] + 2 H(+) [RHEA:24825]
  isopentenyl diphosphate + 2 oxidized [2Fe-2S]-[ferredoxin] + H2O = (2E)-4-hydroxy-3-methylbut-2-enyl diphosphate + 2 reduced [2Fe-2S]-[ferredoxin] + 2 H(+) [RHEA:24488]

Pathway: isopentenyl diphosphate biosynthesis via DXP pathway (isoprenoid biosynthesis) in Aquisphaera giovannonii.
